Potassium Channels

Organism: Gallus gallus
Source: Reactome R-GGA-1296071; GO: potassium ion transmembrane transport (GO:0071805)

Inferred computationally, by protein orthology, from the curated human pathway; names of forms and residue numbers follow that pathway's proteins.

Parent pathway: Neuronal System
Sub-pathways:
- Tandem pore domain potassium channels
- HCN channels
- Voltage gated Potassium channels
- Ca activated K+ channels
- Inwardly rectifying K+ channels

PMID: 1822292, 18413784, 18446619, 20813163, 20213494, 19584315, 20086079

Members (sub-pathways included) (79): ABCC8, ABCC9, GABBR2, GNB1, GNB3, GNB4, GNB5, GNG10, GNG11, GNG12, GNG5, GNG7, GNGT2, HCN1, HCN2, HCN3, HCN4, KCNA1, KCNA10, KCNA2, KCNA3, KCNA4, KCNAB1, KCNAB2, KCNB1, KCNB2, KCNC1, KCNC2, KCNC4, KCND2, KCND3, KCNF1, KCNG1, KCNG2, KCNG3, KCNG4, KCNH1, KCNH2, KCNH5, KCNH6, KCNH7, KCNH8, KCNJ1, KCNJ11, KCNJ12, KCNJ15, KCNJ16, KCNJ2, KCNJ3, KCNJ4, KCNJ5, KCNJ6, KCNJ8, KCNK10, KCNK13, KCNK16, KCNK17, KCNK18, KCNK2, KCNK3, KCNK7, KCNK9, KCNMA1, KCNMB1, KCNMB2, KCNMB4, KCNN1, KCNN2, KCNN3, KCNQ2, KCNQ3, KCNQ4, KCNQ5, KCNS1, KCNS2, KCNS3, KCNV1, KCNV2, RCJMB04_22c19